Path2Models BMID000000140792: Steroid hormone biosynthesis
Organism: Drosophila sechellia
7 reactions and 2 genes.
The model assigns no subsystems; reactions are grouped by the KEGG pathway of their KEGG reaction, so a group may be only a fragment of its pathway. Arrows are two-way because the pipeline did not curate directions.

1. 17alpha-Hydroxypregnenolone:NAD+ 3-oxidoreductase, EC 1.1.1.145, 5.3.3.1
   H(+) + NADH(2-) + 17alpha-hydroxyprogesterone <-> 17alpha-hydroxypregnenolone + NAD(+)  (intracellular)
   Genes: LOC6606054

2. 3beta-Hydroxyandrost-5-en-17-one:NAD+ 3-oxidoreductase/delta5-delta-4 isomerase, EC 1.1.1.145, 5.3.3.1
   H(+) + NADH(2-) + androstenedione <-> dehydroepiandrosterone + NAD(+)  (intracellular)
   Genes: LOC6606054

3. Estradiol-17beta:NAD+ 17-oxidoreductase, EC 1.1.1.51, 1.1.1.62
   H(+) + NADH(2-) + estrone <-> 17beta-estradiol + NAD(+)  (intracellular)
   Genes: spidey

4. Estradiol-17beta:NADP+ 17-oxidoreductase, EC 1.1.1.51, 1.1.1.62
   H(+) + estrone + NADPH <-> 17beta-estradiol + NADP(+)  (intracellular)
   Genes: spidey

5. Estriol:NADP+ 17-oxidoreductase, EC 1.1.1.62
   H(+) + 16alpha-hydroxyestrone + NADPH <-> estriol + NADP(+)  (intracellular)
   Genes: spidey

6. Estriol:NAD+ 17-oxidoreductase, EC 1.1.1.62
   H(+) + NADH(2-) + 16alpha-hydroxyestrone <-> estriol + NAD(+)  (intracellular)
   Genes: spidey

7. Pregnenolone:NAD+ 3-oxidoreductase, EC 1.1.1.145, 1.1.1.51, 5.3.3.1
   H(+) + NADH(2-) + progesterone <-> pregnenolone + NAD(+)  (intracellular)
   Genes: LOC6606054

Genes: LOC6606054, spidey